# Carbohydrate metabolism > starch metabolism > granule initiation > initiation factor (MRC/PII1)

Organism: Vaccinium macrocarpon
Source: MapMan bin assignment (PLAZA 5.0)

Genes assigned to this bin (1):
- vmacro05173

Identifier: 3.2.1.3
Parent bin: Carbohydrate metabolism > starch metabolism > granule initiation
